IMP biosynthesis via salvage pathway in Methylocystis bryophila

Class: Purine metabolism. Proteins placed by automatic annotation (unreviewed entries).

Sub-pathway: IMP from hypoxanthine
Step 1 of 1: hypoxanthine phosphoribosyltransferase (EC 2.4.2.8). Genes: B1812_21360 (A0A1W6N204)
  GMP + diphosphate = guanine + 5-phospho-alpha-D-ribose 1-diphosphate [RHEA:25424]
  IMP + diphosphate = hypoxanthine + 5-phospho-alpha-D-ribose 1-diphosphate [RHEA:17973]
